Organism: Trifolium pratense
Source: MapMan bin assignment (PLAZA 5.0)

Genes assigned to this bin (1):
- TPR.G6465

MapMan bin: RNA processing > RNA 5'-end capping > CBP80-CBP20 mRNA Cap-Binding complex (CBC) > component CBP20
Identifier: 16.1.3.2
Parent bin: RNA processing > RNA 5'-end capping > CBP80-CBP20 mRNA Cap-Binding complex (CBC)
